Organism: Homo sapiens
Evidence: text mining, prediction, high-throughput screens or automatic expansion of pathway diagrams; not curated as such by hand

Text-mined or predicted regulation:
- AMPH (Amphiphysin) acts on [this gene product] [REACH, Sparser; PMID 25774383]
- Transcription factors without a cited paper, each regulates transcription of [this gene product]: CEBPA [HOCOMOCO, JASPAR, PAZAR, DoRothEA confidence C]; CREB3L1, KLF13, MAZ, MYCN, NEUROD1, NR1H2, SIX5, SREBF1, ZBTB33, ZBTB7A, ZEB1, ZKSCAN1 [ReMap, DoRothEA confidence D]; CTCF, EGR1, ESR1, ETS1, FOS, FOXA1, FOXP1, GATA2, GATA3, HNF4A, STAT1, TAL1, TFAP2C [PAZAR, DoRothEA confidence D]; KLF5 [HOCOMOCO, ReMap, DoRothEA confidence C]; ZNF263 [PAZAR, ReMap, DoRothEA confidence B]
- Phosphorylation at Ser14 by AMPH [REACH, Sparser; PMID 25774383]

Target: STX1A
Identifier: Q16623
Protein name: Syntaxin-1A